Organism: Setaria viridis
Source: MapMan bin assignment (PLAZA 5.0)

Subgroup 1 (6):
- LOC117834176 (phospholipase D alpha 2)
- LOC117835950 (phospholipase D alpha 1)
- LOC117845082 (phospholipase D alpha 1)
- LOC117846916 (phospholipase D alpha 1)
- LOC117852524 (phospholipase D alpha 2)
- LOC117856068 (phospholipase D alpha 1)

Subgroup 2 (2):
LOC117837450 LOC117838732

Subgroup 3 (2):
LOC117843879 LOC117844771

Subgroup 4 (2):
LOC117856133 LOC117848876

MapMan bin: Lipid metabolism > lipid degradation > phospholipase activities > phospholipase D activities
Identifier: 5.7.2.4
Parent bin: Lipid metabolism > lipid degradation > phospholipase activities
Child terms with annotated genes: Lipid metabolism > lipid degradation > phospholipase activities > phospholipase D activities > phospholipase D (PLD-alpha) (6); Lipid metabolism > lipid degradation > phospholipase activities > phospholipase D activities > phospholipase D (PLD-beta/gamma) (2); Lipid metabolism > lipid degradation > phospholipase activities > phospholipase D activities > phospholipase D (PLD-delta) (2); Lipid metabolism > lipid degradation > phospholipase activities > phospholipase D activities > phospholipase D (PLD-zeta) (2)
